# Toluene degradation - Zhongshania aliphaticivorans
KEGG pathway zal00623
Organism: Zhongshania aliphaticivorans (Prokaryotes > Bacteria > other Gammaproteobacteria > Zhongshania)
Projected from a reference pathway through KEGG orthologs, so not all of it need apply to this organism.
Only part of this genome's gene assignments is listed here.
Class: Metabolism > Xenobiotics biodegradation and metabolism

[Reactions]
* Benzyl alcohol => Benzaldehyde. Benzyl alcohol + NAD+ <=> Benzaldehyde + NADH + H+ (R01763, EC 1.1.1.90). Catalysed by aryl-alcohol dehydrogenase: AZF00_04005, AZF00_17880.
